Rnf113a1
Organism: Rattus norvegicus (translated from human by orthology)
Evidence: text mining, prediction, high-throughput screens or automatic expansion of pathway diagrams; not curated as such by hand
Identifier: Q5PPN1

Text-mined or predicted regulation:
1. Csnk2a2 acts on Rnf113a1 [NetworKIN; PMID 17570479]
2. Egf acts on Rnf113a1 [BEL-Large-Corpus; PMID 17081983]
3. Transcription factors without a cited paper, each regulates transcription of Rnf113a1: Foxa1 [PAZAR, DoRothEA confidence D]